Cholesterol metabolism in Oncorhynchus mykiss

Class: Steroid metabolism. Proteins placed by automatic annotation (unreviewed entries).

Member: galactosylceramidase (EC 3.2.1.46); glucosylceramidase (EC 3.2.1.45). Genes: gba1 (A0A8C7M269)
  cholesteryl 3-beta-D-glucoside + H2O = cholesterol + D-glucose [RHEA:11956]
  a beta-D-glucosyl-(1<->1')-N-acylsphing-4-enine + cholesterol = cholesteryl 3-beta-D-glucoside + an N-acylsphing-4-enine [RHEA:58264]
  beta-D-glucosyl-N-(9Z-octadecenoyl)-sphing-4E-enine + cholesterol = N-(9Z-octadecenoyl)-sphing-4-enine + cholesteryl 3-beta-D-glucoside [RHEA:58324]
  a beta-D-galactosyl-(1<->1')-N-acylsphing-4-enine + cholesterol = cholesteryl 3-beta-D-galactoside + an N-acylsphing-4-enine [RHEA:70235]
  a beta-D-galactosyl-(1<->1')-N-acylsphing-4-enine + H2O = D-galactose + an N-acylsphing-4-enine [RHEA:14297]
  a beta-D-glucosyl-(1<->1')-N-acylsphing-4-enine + H2O = an N-acylsphing-4-enine + D-glucose [RHEA:13269]
  1-(beta-D-galactosyl)-N-dodecanoylsphing-4-enine + cholesterol = cholesteryl 3-beta-D-galactoside + N-dodecanoylsphing-4-enine [RHEA:70255]
  a beta-D-xylosyl-(1<->1')-N-acylsphing-4-enine + cholesterol = cholesteryl 3-beta-D-xyloside + an N-acylsphing-4-enine [RHEA:70239]
  beta-D-glucosyl-N-octanoylsphing-4E-enine + cholesterol = N-octanoylsphing-4-enine + cholesteryl 3-beta-D-glucoside [RHEA:70303]
  beta-D-glucosyl-(1<->1')-N-(15Z-tetracosenoyl)-sphing-4-enine + cholesterol = N-(15Z-tetracosenoyl)-sphing-4-enine + cholesteryl 3-beta-D-glucoside [RHEA:70315]
  beta-D-glucosyl-N-dodecanoylsphing-4-enine + cholesterol = N-dodecanoylsphing-4-enine + cholesteryl 3-beta-D-glucoside [RHEA:70307]
  beta-D-xylosyl-(1<->1')-N-(9Z-octadecenoyl)-sphing-4-enine + cholesterol = cholesteryl 3-beta-D-xyloside + N-(9Z-octadecenoyl)-sphing-4-enine [RHEA:70251]
  beta-D-glucosyl-(1<->1)-N-octadecanoylsphing-4-enine + cholesterol = cholesteryl 3-beta-D-glucoside + N-octadecanoylsphing-4-enine [RHEA:70311]
Member: glucosylceramidase (EC 3.2.1.45); galactosylceramidase (EC 3.2.1.46). Genes: gba1 (A0A8K9XWM0)
  a beta-D-glucosyl-(1<->1')-N-acylsphing-4-enine + H2O = an N-acylsphing-4-enine + D-glucose [RHEA:13269]
  1-(beta-D-galactosyl)-N-dodecanoylsphing-4-enine + cholesterol = cholesteryl 3-beta-D-galactoside + N-dodecanoylsphing-4-enine [RHEA:70255]
  cholesteryl 3-beta-D-glucoside + H2O = cholesterol + D-glucose [RHEA:11956]
  a beta-D-galactosyl-(1<->1')-N-acylsphing-4-enine + H2O = D-galactose + an N-acylsphing-4-enine [RHEA:14297]
  a beta-D-glucosyl-(1<->1')-N-acylsphing-4-enine + cholesterol = cholesteryl 3-beta-D-glucoside + an N-acylsphing-4-enine [RHEA:58264]
  beta-D-glucosyl-N-(9Z-octadecenoyl)-sphing-4E-enine + cholesterol = N-(9Z-octadecenoyl)-sphing-4-enine + cholesteryl 3-beta-D-glucoside [RHEA:58324]
  a beta-D-galactosyl-(1<->1')-N-acylsphing-4-enine + cholesterol = cholesteryl 3-beta-D-galactoside + an N-acylsphing-4-enine [RHEA:70235]
  beta-D-glucosyl-(1<->1)-N-octadecanoylsphing-4-enine + cholesterol = cholesteryl 3-beta-D-glucoside + N-octadecanoylsphing-4-enine [RHEA:70311]
  beta-D-xylosyl-(1<->1')-N-(9Z-octadecenoyl)-sphing-4-enine + cholesterol = cholesteryl 3-beta-D-xyloside + N-(9Z-octadecenoyl)-sphing-4-enine [RHEA:70251]
  a beta-D-xylosyl-(1<->1')-N-acylsphing-4-enine + cholesterol = cholesteryl 3-beta-D-xyloside + an N-acylsphing-4-enine [RHEA:70239]
  beta-D-glucosyl-N-dodecanoylsphing-4-enine + cholesterol = N-dodecanoylsphing-4-enine + cholesteryl 3-beta-D-glucoside [RHEA:70307]
  beta-D-glucosyl-N-octanoylsphing-4E-enine + cholesterol = N-octanoylsphing-4-enine + cholesteryl 3-beta-D-glucoside [RHEA:70303]
  beta-D-glucosyl-(1<->1')-N-(15Z-tetracosenoyl)-sphing-4-enine + cholesterol = N-(15Z-tetracosenoyl)-sphing-4-enine + cholesteryl 3-beta-D-glucoside [RHEA:70315]
Member. Genes: ENSOMYG00000000286.2 (A0A8C7LID4), star2 (A0A8C7LYM0), ENSOMYG00000061703.1 (A0A8K9XEK2)
  cholesterol(in) = cholesterol(out) [RHEA:39747]
Member: adrenodoxin-NADP(+) reductase (EC 1.18.1.6). Genes: ENSOMYG00000012092.2 (A0A060WXD9)
  2 reduced [adrenodoxin] + NADP(+) + H(+) = 2 oxidized [adrenodoxin] + NADPH [RHEA:42312]
Member: galactosylceramidase (EC 3.2.1.46); glucosylceramidase (EC 3.2.1.45). Genes: gba1 (A0A8C7LTW1)
  a beta-D-glucosyl-(1<->1')-N-acylsphing-4-enine + cholesterol = cholesteryl 3-beta-D-glucoside + an N-acylsphing-4-enine [RHEA:58264]
  cholesteryl 3-beta-D-glucoside + H2O = cholesterol + D-glucose [RHEA:11956]
  a beta-D-galactosyl-(1<->1')-N-acylsphing-4-enine + H2O = D-galactose + an N-acylsphing-4-enine [RHEA:14297]
  a beta-D-glucosyl-(1<->1')-N-acylsphing-4-enine + H2O = an N-acylsphing-4-enine + D-glucose [RHEA:13269]
  beta-D-glucosyl-N-(9Z-octadecenoyl)-sphing-4E-enine + cholesterol = N-(9Z-octadecenoyl)-sphing-4-enine + cholesteryl 3-beta-D-glucoside [RHEA:58324]
  a beta-D-galactosyl-(1<->1')-N-acylsphing-4-enine + cholesterol = cholesteryl 3-beta-D-galactoside + an N-acylsphing-4-enine [RHEA:70235]
  1-(beta-D-galactosyl)-N-dodecanoylsphing-4-enine + cholesterol = cholesteryl 3-beta-D-galactoside + N-dodecanoylsphing-4-enine [RHEA:70255]
  beta-D-xylosyl-(1<->1')-N-(9Z-octadecenoyl)-sphing-4-enine + cholesterol = cholesteryl 3-beta-D-xyloside + N-(9Z-octadecenoyl)-sphing-4-enine [RHEA:70251]
  beta-D-glucosyl-N-dodecanoylsphing-4-enine + cholesterol = N-dodecanoylsphing-4-enine + cholesteryl 3-beta-D-glucoside [RHEA:70307]
  a beta-D-xylosyl-(1<->1')-N-acylsphing-4-enine + cholesterol = cholesteryl 3-beta-D-xyloside + an N-acylsphing-4-enine [RHEA:70239]
  beta-D-glucosyl-N-octanoylsphing-4E-enine + cholesterol = N-octanoylsphing-4-enine + cholesteryl 3-beta-D-glucoside [RHEA:70303]
  beta-D-glucosyl-(1<->1')-N-(15Z-tetracosenoyl)-sphing-4-enine + cholesterol = N-(15Z-tetracosenoyl)-sphing-4-enine + cholesteryl 3-beta-D-glucoside [RHEA:70315]
  beta-D-glucosyl-(1<->1)-N-octadecanoylsphing-4-enine + cholesterol = cholesteryl 3-beta-D-glucoside + N-octadecanoylsphing-4-enine [RHEA:70311]
Member: glucosylceramidase (EC 3.2.1.45); galactosylceramidase (EC 3.2.1.46). Genes: gba1 (A0A8C7M4T9)
  a beta-D-glucosyl-(1<->1')-N-acylsphing-4-enine + cholesterol = cholesteryl 3-beta-D-glucoside + an N-acylsphing-4-enine [RHEA:58264]
  a beta-D-glucosyl-(1<->1')-N-acylsphing-4-enine + H2O = an N-acylsphing-4-enine + D-glucose [RHEA:13269]
  a beta-D-galactosyl-(1<->1')-N-acylsphing-4-enine + H2O = D-galactose + an N-acylsphing-4-enine [RHEA:14297]
  cholesteryl 3-beta-D-glucoside + H2O = cholesterol + D-glucose [RHEA:11956]
  a beta-D-galactosyl-(1<->1')-N-acylsphing-4-enine + cholesterol = cholesteryl 3-beta-D-galactoside + an N-acylsphing-4-enine [RHEA:70235]
  beta-D-glucosyl-N-(9Z-octadecenoyl)-sphing-4E-enine + cholesterol = N-(9Z-octadecenoyl)-sphing-4-enine + cholesteryl 3-beta-D-glucoside [RHEA:58324]
  1-(beta-D-galactosyl)-N-dodecanoylsphing-4-enine + cholesterol = cholesteryl 3-beta-D-galactoside + N-dodecanoylsphing-4-enine [RHEA:70255]
  beta-D-glucosyl-N-dodecanoylsphing-4-enine + cholesterol = N-dodecanoylsphing-4-enine + cholesteryl 3-beta-D-glucoside [RHEA:70307]
  beta-D-glucosyl-(1<->1)-N-octadecanoylsphing-4-enine + cholesterol = cholesteryl 3-beta-D-glucoside + N-octadecanoylsphing-4-enine [RHEA:70311]
  beta-D-glucosyl-N-octanoylsphing-4E-enine + cholesterol = N-octanoylsphing-4-enine + cholesteryl 3-beta-D-glucoside [RHEA:70303]
  beta-D-glucosyl-(1<->1')-N-(15Z-tetracosenoyl)-sphing-4-enine + cholesterol = N-(15Z-tetracosenoyl)-sphing-4-enine + cholesteryl 3-beta-D-glucoside [RHEA:70315]
  beta-D-xylosyl-(1<->1')-N-(9Z-octadecenoyl)-sphing-4-enine + cholesterol = cholesteryl 3-beta-D-xyloside + N-(9Z-octadecenoyl)-sphing-4-enine [RHEA:70251]
  a beta-D-xylosyl-(1<->1')-N-acylsphing-4-enine + cholesterol = cholesteryl 3-beta-D-xyloside + an N-acylsphing-4-enine [RHEA:70239]
Member: glucosylceramidase (EC 3.2.1.45); galactosylceramidase (EC 3.2.1.46). Genes: gba1 (A0A8C7LPS1)
  beta-D-glucosyl-N-(9Z-octadecenoyl)-sphing-4E-enine + cholesterol = N-(9Z-octadecenoyl)-sphing-4-enine + cholesteryl 3-beta-D-glucoside [RHEA:58324]
  1-(beta-D-galactosyl)-N-dodecanoylsphing-4-enine + cholesterol = cholesteryl 3-beta-D-galactoside + N-dodecanoylsphing-4-enine [RHEA:70255]
  a beta-D-glucosyl-(1<->1')-N-acylsphing-4-enine + H2O = an N-acylsphing-4-enine + D-glucose [RHEA:13269]
  a beta-D-glucosyl-(1<->1')-N-acylsphing-4-enine + cholesterol = cholesteryl 3-beta-D-glucoside + an N-acylsphing-4-enine [RHEA:58264]
  a beta-D-galactosyl-(1<->1')-N-acylsphing-4-enine + H2O = D-galactose + an N-acylsphing-4-enine [RHEA:14297]
  cholesteryl 3-beta-D-glucoside + H2O = cholesterol + D-glucose [RHEA:11956]
  a beta-D-galactosyl-(1<->1')-N-acylsphing-4-enine + cholesterol = cholesteryl 3-beta-D-galactoside + an N-acylsphing-4-enine [RHEA:70235]
  beta-D-glucosyl-(1<->1)-N-octadecanoylsphing-4-enine + cholesterol = cholesteryl 3-beta-D-glucoside + N-octadecanoylsphing-4-enine [RHEA:70311]
  beta-D-xylosyl-(1<->1')-N-(9Z-octadecenoyl)-sphing-4-enine + cholesterol = cholesteryl 3-beta-D-xyloside + N-(9Z-octadecenoyl)-sphing-4-enine [RHEA:70251]
  beta-D-glucosyl-N-dodecanoylsphing-4-enine + cholesterol = N-dodecanoylsphing-4-enine + cholesteryl 3-beta-D-glucoside [RHEA:70307]
  a beta-D-xylosyl-(1<->1')-N-acylsphing-4-enine + cholesterol = cholesteryl 3-beta-D-xyloside + an N-acylsphing-4-enine [RHEA:70239]
  beta-D-glucosyl-N-octanoylsphing-4E-enine + cholesterol = N-octanoylsphing-4-enine + cholesteryl 3-beta-D-glucoside [RHEA:70303]
  beta-D-glucosyl-(1<->1')-N-(15Z-tetracosenoyl)-sphing-4-enine + cholesterol = N-(15Z-tetracosenoyl)-sphing-4-enine + cholesteryl 3-beta-D-glucoside [RHEA:70315]
Member: galactosylceramidase (EC 3.2.1.46); glucosylceramidase (EC 3.2.1.45). Genes: gba1 (A0A8C7LTY9)
  1-(beta-D-galactosyl)-N-dodecanoylsphing-4-enine + cholesterol = cholesteryl 3-beta-D-galactoside + N-dodecanoylsphing-4-enine [RHEA:70255]
  a beta-D-galactosyl-(1<->1')-N-acylsphing-4-enine + cholesterol = cholesteryl 3-beta-D-galactoside + an N-acylsphing-4-enine [RHEA:70235]
  a beta-D-galactosyl-(1<->1')-N-acylsphing-4-enine + H2O = D-galactose + an N-acylsphing-4-enine [RHEA:14297]
  a beta-D-glucosyl-(1<->1')-N-acylsphing-4-enine + H2O = an N-acylsphing-4-enine + D-glucose [RHEA:13269]
  cholesteryl 3-beta-D-glucoside + H2O = cholesterol + D-glucose [RHEA:11956]
  beta-D-glucosyl-N-(9Z-octadecenoyl)-sphing-4E-enine + cholesterol = N-(9Z-octadecenoyl)-sphing-4-enine + cholesteryl 3-beta-D-glucoside [RHEA:58324]
  a beta-D-glucosyl-(1<->1')-N-acylsphing-4-enine + cholesterol = cholesteryl 3-beta-D-glucoside + an N-acylsphing-4-enine [RHEA:58264]
  beta-D-glucosyl-(1<->1)-N-octadecanoylsphing-4-enine + cholesterol = cholesteryl 3-beta-D-glucoside + N-octadecanoylsphing-4-enine [RHEA:70311]
  beta-D-glucosyl-N-octanoylsphing-4E-enine + cholesterol = N-octanoylsphing-4-enine + cholesteryl 3-beta-D-glucoside [RHEA:70303]
  beta-D-glucosyl-(1<->1')-N-(15Z-tetracosenoyl)-sphing-4-enine + cholesterol = N-(15Z-tetracosenoyl)-sphing-4-enine + cholesteryl 3-beta-D-glucoside [RHEA:70315]
  beta-D-glucosyl-N-dodecanoylsphing-4-enine + cholesterol = N-dodecanoylsphing-4-enine + cholesteryl 3-beta-D-glucoside [RHEA:70307]
  a beta-D-xylosyl-(1<->1')-N-acylsphing-4-enine + cholesterol = cholesteryl 3-beta-D-xyloside + an N-acylsphing-4-enine [RHEA:70239]
  beta-D-xylosyl-(1<->1')-N-(9Z-octadecenoyl)-sphing-4-enine + cholesterol = cholesteryl 3-beta-D-xyloside + N-(9Z-octadecenoyl)-sphing-4-enine [RHEA:70251]
Member: glucosylceramidase (EC 3.2.1.45); galactosylceramidase (EC 3.2.1.46). Genes: gba1 (A0A8C7NEE5)
  1-(beta-D-galactosyl)-N-dodecanoylsphing-4-enine + cholesterol = cholesteryl 3-beta-D-galactoside + N-dodecanoylsphing-4-enine [RHEA:70255]
  a beta-D-galactosyl-(1<->1')-N-acylsphing-4-enine + cholesterol = cholesteryl 3-beta-D-galactoside + an N-acylsphing-4-enine [RHEA:70235]
  beta-D-glucosyl-N-(9Z-octadecenoyl)-sphing-4E-enine + cholesterol = N-(9Z-octadecenoyl)-sphing-4-enine + cholesteryl 3-beta-D-glucoside [RHEA:58324]
  a beta-D-glucosyl-(1<->1')-N-acylsphing-4-enine + H2O = an N-acylsphing-4-enine + D-glucose [RHEA:13269]
  a beta-D-glucosyl-(1<->1')-N-acylsphing-4-enine + cholesterol = cholesteryl 3-beta-D-glucoside + an N-acylsphing-4-enine [RHEA:58264]
  a beta-D-galactosyl-(1<->1')-N-acylsphing-4-enine + H2O = D-galactose + an N-acylsphing-4-enine [RHEA:14297]
  cholesteryl 3-beta-D-glucoside + H2O = cholesterol + D-glucose [RHEA:11956]
  a beta-D-xylosyl-(1<->1')-N-acylsphing-4-enine + cholesterol = cholesteryl 3-beta-D-xyloside + an N-acylsphing-4-enine [RHEA:70239]
  beta-D-xylosyl-(1<->1')-N-(9Z-octadecenoyl)-sphing-4-enine + cholesterol = cholesteryl 3-beta-D-xyloside + N-(9Z-octadecenoyl)-sphing-4-enine [RHEA:70251]
  beta-D-glucosyl-N-dodecanoylsphing-4-enine + cholesterol = N-dodecanoylsphing-4-enine + cholesteryl 3-beta-D-glucoside [RHEA:70307]
  beta-D-glucosyl-N-octanoylsphing-4E-enine + cholesterol = N-octanoylsphing-4-enine + cholesteryl 3-beta-D-glucoside [RHEA:70303]
  beta-D-glucosyl-(1<->1')-N-(15Z-tetracosenoyl)-sphing-4-enine + cholesterol = N-(15Z-tetracosenoyl)-sphing-4-enine + cholesteryl 3-beta-D-glucoside [RHEA:70315]
  beta-D-glucosyl-(1<->1)-N-octadecanoylsphing-4-enine + cholesterol = cholesteryl 3-beta-D-glucoside + N-octadecanoylsphing-4-enine [RHEA:70311]
